A KEGG organism pathway
Organism: Allofrancisella frigidaquae (Prokaryotes > Bacteria > other Gammaproteobacteria > Allofrancisella)
The steps and any description are KEGG's general ones. This genome's genes are matched to them by orthology.
Only part of this genome's gene assignments is listed here.

Reaction sequence 1:
(1) 3-Phospho-D-glycerate => 3-Phosphonooxypyruvate. 3-Phospho-D-glycerate + NAD+ <=> 3-Phosphonooxypyruvate + NADH + H+ (R01513, EC 1.1.1.95). Catalysed by D-3-phosphoglycerate dehydrogenase / 2-oxoglutarate reductase: serA (E3E15_04440).
(2) 3-Phosphonooxypyruvate => O-Phospho-L-serine. O-Phospho-L-serine + 2-Oxoglutarate <=> 3-Phosphonooxypyruvate + L-Glutamate (R04173, EC 2.6.1.52). Catalysed by phosphoserine aminotransferase: serC (E3E15_04665).
(3) O-Phospho-L-serine => L-Serine. O-Phospho-L-serine + H2O <=> L-Serine + Orthophosphate (R00582, EC 3.1.3.3). Catalysed by phosphoserine phosphatase: E3E15_02515.

Further reactions:
* Glycine => L-Serine. 5,10-Methylenetetrahydrofolate + Glycine + H2O <=> Tetrahydrofolate + L-Serine (R00945, EC 2.1.2.1). Catalysed by glycine hydroxymethyltransferase: E3E15_02790.
* 2-Phospho-D-glycerate <=> Phosphoenolpyruvate. 2-Phospho-D-glycerate <=> Phosphoenolpyruvate + H2O (R00658, EC 4.2.1.11). Catalysed by enolase 1/2/3: E3E15_05040.
* Oxaloacetate => (S)-Malate. (S)-Malate + NAD+ <=> Oxaloacetate + NADH + H+ (R00342, EC 1.1.1.37). Catalysed by malate dehydrogenase: mdh (E3E15_03320).
* Acetate <=> Acetyl phosphate. ATP + Acetate <=> ADP + Acetyl phosphate (R00315, EC 2.7.2.1). Catalysed by acetate kinase: E3E15_07235.
* Acetyl phosphate <=> Acetyl-CoA. Acetyl-CoA + Orthophosphate <=> CoA + Acetyl phosphate (R00230, EC 2.3.1.8). Catalysed by phosphate acetyltransferase: E3E15_07240.
* Acetate <=> Acetyl-CoA. ATP + Acetate + CoA <=> AMP + Diphosphate + Acetyl-CoA (R00235, EC 6.2.1.1). Catalysed by acetyl-CoA synthetase: acs (E3E15_04580).
* (2R)-3-Sulfolactate => 3-Sulfopyruvate. (2R)-3-Sulfolactate + NAD+ <=> 3-Sulfopyruvate + NADH + H+ (R07136, EC 1.1.1.37). Catalysed by malate dehydrogenase: mdh.
* Glycerone phosphate <=> D-Fructose 1,6-bisphosphate. D-Fructose 1,6-bisphosphate <=> Glycerone phosphate + D-Glyceraldehyde 3-phosphate (R01068, EC 4.1.2.13). Catalysed by fructose-bisphosphate aldolase, class II: E3E15_05835.
* D-Fructose 1,6-bisphosphate => D-Fructose 6-phosphate. D-Fructose 1,6-bisphosphate + H2O <=> D-Fructose 6-phosphate + Orthophosphate (R00762, EC 3.1.3.11). Catalysed by fructose-1,6-bisphosphatase II: glpX (E3E15_06690).
* L-Serine => 5,10-Methylenetetrahydromethanopterin. L-Serine + 5,6,7,8-Tetrahydromethanopterin <=> 5,10-Methylenetetrahydromethanopterin + Glycine + H2O (R09099, EC 2.1.2.1). Catalysed by glycine hydroxymethyltransferase: E3E15_02790.
* 2-Phospho-D-glycerate <=> 3-Phospho-D-glycerate (R01518, EC 5.4.2.12). Catalysed by 2,3-bisphosphoglycerate-independent phosphoglycerate mutase: E3E15_02330.

The pathway described above: Methane metabolism - Allofrancisella frigidaquae
KEGG pathway afri00680
Class: Metabolism > Energy metabolism

Modules complete in this genome:
* Serine biosynthesis, glycerate-3P => serine (M00020)
